A KEGG organism pathway
Organism: Marivirga harenae (Prokaryotes > Bacteria > Bacteroidota > Marivirga)
Projected from a reference pathway through KEGG orthologs, so not all of it need apply to this organism.

## Interactions and regulation (reference wiring, genes placed by orthology)
  Key: -> activation, -| inhibition, => induced expression, =| repressed expression, --- binding, -+- dissociation, ..> indirect effect, -/- lost interaction, ... state change.
  Orthophosphate is linked to Q3Y49_09870 [phoR] (relation type not given)
  Q3Y49_09870 [phoR] -> Q3Y49_15630 [phoB1]/Q3Y49_09875 [phoB1] (phosphorylation)
  Q3Y49_15630 [phoB1]/Q3Y49_09875 [phoB1] => Q3Y49_08280 [ALP]; Q3Y49_01430 [phoD]

## Genes
  Q3Y49_09870: ATP-binding protein [K07636; EC 2.7.13.3]
  Q3Y49_15630: response regulator transcription factor [K07658]
  Q3Y49_09875: response regulator transcription factor [K07658]
  Q3Y49_08280: alkaline phosphatase [K01077; EC 3.1.3.1]
  Q3Y49_01430: alkaline phosphatase D family protein [K01113; EC 3.1.3.1]
  Q3Y49_08775: efflux RND transporter periplasmic adaptor subunit [K07798]
  Q3Y49_08760: efflux RND transporter permease subunit [K07787]
  Q3Y49_00130: COX15/CtaA family protein [K02259; EC 1.17.99.9]
  dnaA (Q3Y49_12185): chromosomal replication initiator protein DnaA [K02313]
  Q3Y49_15565: response regulator transcription factor [K07684]
  Q3Y49_17370: glutamine synthetase III [K01915; EC 6.3.1.2]
  Q3Y49_03910: sigma-54 dependent transcriptional regulator [K07713]
  Q3Y49_17975: TIGR00366 family protein [K02106]
  Q3Y49_00860: acetyl-CoA C-acyltransferase [K00626; EC 2.3.1.9]
  Q3Y49_05105: beta-ketoacyl synthase N-terminal-like domain-containing protein [K00626; EC 2.3.1.9]
  rpoN (Q3Y49_17655): RNA polymerase factor sigma-54 [K03092]
  Q3Y49_11840: protein-glutamate O-methyltransferase CheR [K00575; EC 2.1.1.80]
  Q3Y49_11845: chemotaxis protein CheB [K03412; EC 3.1.1.61, 3.5.1.44]
  Q3Y49_14590: response regulator [K11523]
  Q3Y49_17100: glutaminase [K01425; EC 3.5.1.2]
  Q3Y49_03880: cbb3-type cytochrome c oxidase subunit I [K00404; EC 7.1.1.9]
  Q3Y49_03875: cbb3-type cytochrome c oxidase subunit II [K00405]
  Q3Y49_01700: cytochrome C oxidase Cbb3 [K00407]
  Q3Y49_01705: c-type cytochrome [K00406]
  Q3Y49_18070: cytochrome ubiquinol oxidase subunit I [K00425; EC 7.1.1.7]
  cydB (Q3Y49_18065): cytochrome d ubiquinol oxidase subunit II [K00426; EC 7.1.1.7]
  Q3Y49_12345: TolC family protein [K12340]
  Q3Y49_04010: TolC family protein [K12340]
  Q3Y49_07790: TolC family protein [K12340]
  Q3Y49_10205: TolC family protein [K12340]
  Q3Y49_14180: polysaccharide biosynthesis/export family protein [K01991]
  Q3Y49_04045: polysaccharide biosynthesis/export family protein [K01991]
  Q3Y49_17250: low molecular weight protein-tyrosine-phosphatase [K25307; EC 3.1.3.48]
  Q3Y49_14185: polysaccharide biosynthesis tyrosine autokinase [K16692; EC 2.7.10.3]
  Q3Y49_04050: polysaccharide biosynthesis tyrosine autokinase [K16692; EC 2.7.10.3]

This pathway is Two-component system - Marivirga harenae.
KEGG pathway mhaa02020
Class: Environmental Information Processing > Signal transduction
